(R)-pantothenate biosynthesis in Antrihabitans stalactiti

Class: Cofactor biosynthesis. Proteins placed by automatic annotation (unreviewed entries).

Sub-pathway: (R)-pantoate from 3-methyl-2-oxobutanoate
Step 1 of 2: 3-methyl-2-oxobutanoate hydroxymethyltransferase (EC 2.1.2.11). Genes: panB (FGL95_07050, A0A848K8L4)
  (6R)-5,10-methylene-5,6,7,8-tetrahydrofolate + 3-methyl-2-oxobutanoate + H2O = 2-dehydropantoate + (6S)-5,6,7,8-tetrahydrofolate [RHEA:11824]
Step 2 of 2: 2-dehydropantoate 2-reductase (EC 1.1.1.169). Genes: FGL95_27165 (A0A848KLE3)
  (R)-pantoate + NADP(+) = 2-dehydropantoate + NADPH + H(+) [RHEA:16233]

Sub-pathway: beta-alanine from L-aspartate
Step 1 of 1: aspartate 1-decarboxylase (EC 4.1.1.11). Genes: panD (FGL95_17940, A0A848KJR2)
  L-aspartate + H(+) = beta-alanine + CO2 [RHEA:19497]

Sub-pathway: (R)-pantothenate from (R)-pantoate and beta-alanine
Step 1 of 1: pantoate--beta-alanine ligase (AMP-forming) (EC 6.3.2.1). Genes: panC (FGL95_17935, A0A848KFD7)
  (R)-pantoate + beta-alanine + ATP = (R)-pantothenate + AMP + diphosphate + H(+) [RHEA:10912]
